Pathway: Biosynthesis of siderophore group nonribosomal peptides - Chromobacterium phragmitis IIBBL 274-1
KEGG pathway chrb01053
Organism: Chromobacterium phragmitis IIBBL 274-1 (Prokaryotes > Bacteria > Betaproteobacteria > Chromobacterium)
Projected from a reference pathway through KEGG orthologs, so not all of it need apply to this organism.
Class: Metabolism > Metabolism of terpenoids and polyketides

Reactions:
* Chorismate <=> Isochorismate (R01717, EC 5.4.4.2). Catalysed by isochorismate synthase: DK843_20515.
* Isochorismate => (2S,3S)-2,3-Dihydro-2,3-dihydroxybenzoate. Isochorismate + H2O <=> (2S,3S)-2,3-Dihydro-2,3-dihydroxybenzoate + Pyruvate (R03037, EC 3.3.2.1). Catalysed by bifunctional isochorismate lyase / aryl carrier protein: DK843_20505.
* (2S,3S)-2,3-Dihydro-2,3-dihydroxybenzoate => 2,3-Dihydroxybenzoate. (2S,3S)-2,3-Dihydro-2,3-dihydroxybenzoate + NAD+ <=> 2,3-Dihydroxybenzoate + NADH + H+ (R01505, EC 1.3.1.28). Catalysed by 2,3-dihydro-2,3-dihydroxybenzoate dehydrogenase: DK843_20500.
* 2,3-Dihydroxybenzoate => Enterochelin. 6 ATP + 3 2,3-Dihydroxybenzoate + 3 L-Serine <=> Enterochelin + 6 AMP + 6 Diphosphate (R07644, EC 6.3.2.14). Catalysed by bifunctional isochorismate lyase / aryl carrier protein: DK843_20505; enterobactin synthetase component D / holo-[acyl-carrier protein] synthase: DK843_03195; 2,3-dihydroxybenzoate---[aryl-carrier protein] ligase: DK843_20510.
* Isochorismate => Salicylate. Isochorismate <=> Salicylate + Pyruvate (R06602, EC 4.2.99.21). Catalysed by isochorismate pyruvate lyase: DK843_09135.
